Phytohormone action > jasmonic acid > biosynthesis > OPC-8:CoA synthetase (ACS)
Citrus clementina, MapMan bin assignment (PLAZA 5.0)

Identifier: 11.7.1.7
Parent bin: Phytohormone action > jasmonic acid > biosynthesis

Genes assigned to this bin (1):
- LOC18043081 (4-coumarate--CoA ligase-like 5)
